Ligases: forming carbon-sulfur bonds (EC 6.2) in the metabolic network seed_Seed93061_3 of Staphylococcus aureus (strain NCTC 8325 / PS 47)

- FACOAL140(ISO) (rxn05247): CoA + ATP + fa1 => diphosphate + AMP + fa1coa [cytoplasm]. Genes: peg.208 or peg.543. EC 6.2.1.3
- FACOAL150(anteiso) (rxn05248): CoA + ATP + fa4 => diphosphate + AMP + fa4coa [cytoplasm]. Genes: peg.208 or peg.543. EC 6.2.1.3
- FACOAL150(ISO) (rxn05249): CoA + ATP + fa3 => diphosphate + AMP + fa3coa [cytoplasm]. Genes: peg.208 or peg.543. EC 6.2.1.3
- FACOAL160(ISO) (rxn05250): CoA + ATP + fa6 => diphosphate + AMP + fa6coa [cytoplasm]. Genes: peg.208 or peg.543. EC 6.2.1.3
- FACOAL170(anteiso) (rxn05251): CoA + ATP + fa12 => diphosphate + AMP + fa12coa [cytoplasm]. Genes: peg.208 or peg.543. EC 6.2.1.3
- FACOAL170(ISO) (rxn05252): CoA + ATP + fa11 => diphosphate + AMP + fa11coa [cytoplasm]. Genes: peg.208 or peg.543. EC 6.2.1.3
- acyl-coenzyme A ligase (rxn09449): CoA + ATP + octadecanoate => octadecanoyl-CoA + diphosphate + AMP [cytoplasm]. Genes: peg.208 or peg.543. EC 6.2.1.3
- O-Succinylbenzoate:CoA ligase (AMP-forming) (rxn02831): 2-succinylbenzoate + CoA + ATP => diphosphate + AMP + 2-succinylbenzoyl-CoA [cytoplasm]. Genes: peg.1809. EC 6.2.1.26
- Succinate:CoA ligase (ADP-forming) (rxn00285): succinyl-CoA + ADP + phosphate <=> CoA + ATP + succinate [cytoplasm]. Genes: peg.1165 and peg.1166. EC 6.2.1.5
- Propionyladenylate:CoA propionyltransferase (rxn00675): CoA + propanoyl-AMP(1-) => propanoyl-CoA + AMP + H(+) [cytoplasm]. Genes: peg.1680. EC 6.2.1.1, 6.2.1.17
- ATP:propanoate adenylyltransferase (rxn00986): diphosphate + propanoyl-AMP(1-) => propanoate + ATP + H(+) [cytoplasm]. Genes: peg.1680. EC 6.2.1.1, 6.2.1.17
- Propanoate:CoA ligase (ADP-forming) (rxn00669): propanoate + CoA + ATP <=> propanoyl-CoA + ADP + phosphate [cytoplasm]. Genes: peg.1680. EC 6.2.1.13
- Acetate:CoA ligase (AMP-forming) (rxn00175): acetyl-CoA + diphosphate + AMP <=> CoA + ATP + acetate [cytoplasm]. Genes: peg.1680. EC 6.2.1.1
- acyl-coenzyme A ligase (rxn05736): CoA + ATP + tetradecanoate => tetradecanoyl-CoA + diphosphate + AMP [cytoplasm]. Genes: peg.208 or peg.543. EC 6.2.1.3
- Palmitate:CoA ligase (AMP-forming) (rxn00947): hexadecanoate + CoA + ATP => hexadecanoyl-CoA + diphosphate + AMP [cytoplasm]. Genes: peg.208 or peg.543. EC 6.2.1.3
- 6-Carboxyhyxanoate:CoA ligase (AMP-forming) (rxn02296): CoA + ATP + heptanedioate => diphosphate + AMP + 6-carboxyhexanoyl-CoA [cytoplasm]. Genes: peg.2566. EC 6.2.1.14
